Pathway: ABC transporters - Candidatus Kinetoplastidibacterium crithidiae TCC036E
KEGG pathway kct02010
Organism: Candidatus Kinetoplastidibacterium crithidiae TCC036E (Prokaryotes > Bacteria > Betaproteobacteria > Kinetoplastidibacterium)
Derived from the reference map by orthology, which does not show that the pathway is active here.
Class: Environmental Information Processing > Membrane transport

Interactions and regulation (reference wiring, genes placed by orthology):
  Key: -> activation, -| inhibition, => induced expression, =| repressed expression, --- binding, -+- dissociation, ..> indirect effect, -/- lost interaction, ... state change.
  Lipoprotein is linked to the complex of CDEE_0563 [lolD] + CDEE_0562 [lolC_E_F] (relation type not given)
  Lipopolysaccharide is linked to the complex of CDEE_0090 [lptB] + CDEE_0055 [lptG] + CDEE_0742 [lptF] (relation type not given)
  Phospholipid is linked to the complex of CDEE_0247 [mlaF] + CDEE_0246 [mlaE] + CDEE_0242 [mlaC] + CDEE_0244 [mlaD] (relation type not given)

Genes:
  CDEE_0242: putative toluene tolerance protein [K07323]
  CDEE_0244: ABC transport system substrate-binding protein [K02067]
  CDEE_0246: ABC transport system permease protein [K02066]
  CDEE_0247: ABC transport system ATP-binding protein [K02065]
  CDEE_0562: lipoprotein-releasing system permease protein [K09808]
  CDEE_0563: lipoprotein-releasing system ATP-binding protein [K09810; EC 7.6.2.-]
  CDEE_0742: lipopolysaccharide export system permease protein [K07091]
  CDEE_0055: lipopolysaccharide export system permease protein [K11720]
  CDEE_0090: lipopolysaccharide export system ATP-binding protein [K06861; EC 7.5.2.5]
  CDEE_0434: lipid A export permease/ATP-binding protein MsbA [K11085; EC 7.5.2.6]
  CDEE_0026: subfamily B ATP-binding cassette [K18893]
  CDEE_0081: ABC superfamily ATP binding cassette transporter [K16012]
  CDEE_0083: ABC transporter [K16013]
